Phosphatidylcholine biosynthesis in Tribonema minus

Class: Phospholipid metabolism. Proteins placed by automatic annotation (unreviewed entries).

Other members. Genes: JKP88DRAFT_290713 (A0A835YVW0), JKP88DRAFT_229660 (A0A836C7I2), JKP88DRAFT_269635 (A0A836CHJ3)
